EMBL GEMs Actinosynnema mirum DSM 43827: Anaplerotic Reactions
Organism: Actinosynnema mirum DSM 43827
7 reactions and 9 genes.
The model file names no subsystems; reactions are grouped by the subsystem or pathway that their identifiers have in BiGG, VMH, KEGG or MetaCyc, so a group may be only a fragment of its pathway.

1. Isocitrate lyase, EC 4.1.3.1
   Isocitrate => Glyoxylate + Succinate  (cytosol)
   Genes: WP_015800843.1

2. Malate synthase, EC 2.3.3.9
   Acetyl-CoA + Glyoxylate + H2O => CoA + H+ + L-Malate  (cytosol)
   Genes: WP_015800842.1 or WP_015804635.1

3. Malic enzyme (NAD), EC 1.1.1.39
   L-Malate + NAD+ => CO2 + NADH + Pyruvate  (cytosol)
   Genes: WP_084799055.1

4. Malic enzyme (NADP), EC 1.1.1.40
   L-Malate + NADP+ => CO2 + NADPH + Pyruvate  (cytosol)
   Genes: WP_012783095.1 or WP_084799055.1

5. Inorganic diphosphatase, EC 3.6.1.1
   H2O + Diphosphate => H+ + 2 Phosphate  (cytosol)
   Genes: WP_012782939.1 or WP_015803656.1 or WP_041837190.1

6. Inorganic triphosphatase, EC 3.6.1.25
   H2O + Inorganic triphosphate => H+ + Phosphate + Diphosphate  (cytosol)
   Genes: WP_015803656.1 or WP_041837190.1

7. Phosphoenolpyruvate carboxykinase, EC 4.1.1.49
   ATP + Oxaloacetate => ADP + CO2 + Phosphoenolpyruvate  (cytosol)
   Genes: WP_015805664.1